Pathway: Nicotinate and nicotinamide metabolism - Acetohalobium arabaticum
KEGG pathway aar00760
Organism: Acetohalobium arabaticum (Prokaryotes > Bacteria > Clostridia > Acetohalobium)
The steps and any description are KEGG's general ones. This genome's genes are matched to them by orthology.
Class: Metabolism > Metabolism of cofactors and vitamins

NAD biosynthesis, aspartate => quinolinate => NAD (module M00115, partly present)
1. L-Aspartate => Iminoaspartate. Reaction R00481 or R07410 or R07407. No gene is listed for this step.
2. Iminoaspartate => Quinolinate. Reaction R04292. No gene is listed for this step.
3. Quinolinate => Nicotinate D-ribonucleotide. Nicotinate D-ribonucleotide + Diphosphate + CO2 <=> Quinolinate + 5-Phospho-alpha-D-ribose 1-diphosphate (R03348, EC 2.4.2.19). Catalysed by nicotinate-nucleotide pyrophosphorylase (carboxylating): Acear_1082.
4. Nicotinate D-ribonucleotide <=> Deamino-NAD+. ATP + Nicotinate D-ribonucleotide <=> Diphosphate + Deamino-NAD+ (R03005, EC 2.7.7.18). Catalysed by nicotinate-nucleotide adenylyltransferase: Acear_0577.
5. Deamino-NAD+ => NAD+. ATP + Deamino-NAD+ + Ammonia <=> AMP + Diphosphate + NAD+ (R00189, EC 6.3.1.5). Catalysed by NAD+ synthase: Acear_1832, Acear_2251, Acear_2264.

Further reactions
- Nicotinate D-ribonucleotide <=> Nicotinate. Nicotinate D-ribonucleotide + Diphosphate + ADP + Orthophosphate <=> Nicotinate + 5-Phospho-alpha-D-ribose 1-diphosphate + ATP + H2O + H+ (R01724, EC 6.3.4.21). Catalysed by nicotinate phosphoribosyltransferase: Acear_0305.
- Nicotinate D-ribonucleotide => Nicotinate D-ribonucleoside. Nicotinate D-ribonucleotide + H2O <=> Nicotinate D-ribonucleoside + Orthophosphate (R03346, EC 3.1.3.5). Catalysed by 5'/3'-nucleotidase: 5'-nucleotidase (Acear_1557).
- Nicotinate D-ribonucleoside <=> Nicotinate. Nicotinate D-ribonucleoside + Orthophosphate <=> Nicotinate + alpha-D-Ribose 1-phosphate + H+ (R02295, EC 2.4.2.1). Catalysed by purine-nucleoside phosphorylase: Acear_1710.
- Nicotinamide D-ribonucleotide <=> NAD+. ATP + Nicotinamide D-ribonucleotide <=> Diphosphate + NAD+ (R00137, EC 2.7.7.18). Catalysed by nicotinate-nucleotide adenylyltransferase: Acear_0577.
- NAD+ => NADP+. ATP + NAD+ <=> ADP + NADP+ (R00104, EC 2.7.1.23). Catalysed by NAD+ kinase: Acear_1731.
- NAD+ => Nicotinamide. NAD+ + Histone N6-acetyl-L-lysine + H2O <=> Nicotinamide + Histone-L-lysine + O-Acetyl-ADP-ribose + H+ (R10633, EC 2.3.1.286). Catalysed by NAD-dependent protein deacetylase/lipoamidase: Acear_1385.
- NAD+ => Nicotinamide. NAD+ + Protein N6-acetyl-L-lysine + H2O <=> Nicotinamide + Protein lysine + O-Acetyl-ADP-ribose + H+ (R10634, EC 2.3.1.286). Catalysed by NAD-dependent protein deacetylase/lipoamidase: Acear_1385.
- Nicotinamide D-ribonucleotide => Nicotinamide-beta-riboside. Nicotinamide D-ribonucleotide + H2O <=> Nicotinamide-beta-riboside + Orthophosphate (R02323, EC 3.1.3.5). Catalysed by 5'/3'-nucleotidase: 5'-nucleotidase.
- Nicotinamide-beta-riboside <=> Nicotinamide. Nicotinamide-beta-riboside + Orthophosphate <=> Nicotinamide + alpha-D-Ribose 1-phosphate (R02294, EC 2.4.2.1). Catalysed by purine-nucleoside phosphorylase: Acear_1710.

Compounds on the reference map, across all species
NAD+; NADP+; Pyruvate; Succinate; L-Aspartate; Glycerone phosphate; Fumarate; Nicotinamide; Propanoate; Succinate semialdehyde; Nicotinate; 4-Aminobutanoate; Nicotinamide D-ribonucleotide; Nicotine; Deamino-NAD+; 2,3-Dimethylmaleate; 6-Hydroxynicotinate; (S)-6-Hydroxynicotine; 2,5-Dihydroxypyridine; Nicotinate D-ribonucleotide; 6-Hydroxypseudooxynicotine; Maleic acid; Maleamate; Methylitaconate; 1-Methylnicotinamide; 2-Methyleneglutarate; (R)-6-Hydroxynicotine; 2,6-Dihydroxypyridine; Nicotinamide-beta-riboside; 2,3,6-Trihydroxypyridine; (2R,3S)-2,3-Dimethylmalate; Quinolinate; 6-Oxo-1,4,5,6-tetrahydronicotinate; Nicotinurate; Iminoaspartate; Nicotinate D-ribonucleoside; N1-Methyl-2-pyridone-5-carboxamide; N1-Methyl-4-pyridone-5-carboxamide; 1-Methylpyrrolinium; 2,6-Dihydroxynicotinate; 2,6-Dihydroxypseudooxynicotine; 4-Methylaminobutyrate; 2,6-Dihydroxy-N-methylmyosmine; Blue pigment; 2-Formylglutarate; (R)-Nicotine; (S)-2-(Hydroxymethyl)glutarate; N-Formylmaleamic acid; 4-Oxo-1-(3-pyridyl)-1-butanone; 3-Succinoylpyridine; 6-Hydroxy-3-succinoylpyridine; Pseudooxynicotine; 3,3'-Bipyridine-2,2',5,5',6,6'-hexol; N-Methylmyosmine; 5-(6-Hydroxypyridin-3-yl)-1-methyl-3,4-dihydro-2H-pyrrol-1-ium

Related pathways
- Citrate cycle (TCA cycle); Alanine, aspartate and glutamate metabolism; Tryptophan metabolism; Pyruvate metabolism; C5-Branched dibasic acid metabolism
